Organism: Anthocerotibacter panamensis C109, genome GCF_018389385.1 (Cyanobacteriota); 20 of 46 orthologous groups of one pathway present.

- Cas3, CRISPR-Cas type I system-associated endonuclease/helicase Cas3 (COG1203): IL331_RS19135 (WP_218080951.1, 905 aa)
- Cmr4, CRISPR-Cas system type III CMR-effector complex subunit Cmr4, RAMP superfamily Cas7 group (COG1336): IL331_RS12220 (WP_218079668.1, 267 aa), IL331_RS12450 (WP_218079709.1, 274 aa)
- Csm3, CRISPR-Cas system type III CSM-effector complex subunit Csm3, RAMP superfamily Cas7 group (COG1337): IL331_RS06000 (WP_218082209.1, 344 aa), IL331_RS06010 (WP_218082211.1, 331 aa), IL331_RS06015 (WP_218082212.1, 292 aa), IL331_RS06035 (WP_218082216.1, 222 aa)
- Cas2, CRISPR/Cas system-associated endoribonuclease Cas2 (COG1343): IL331_RS12250 (WP_218079674.1, 91 aa), IL331_RS18145 (WP_218080768.1, 92 aa)
- Cas10, CRISPR/Cas system-associated protein Cas10, large subunit of type III CRISPR-Cas systems, contains HD superfamily nuclease domain (COG1353): IL331_RS06040 (WP_218082217.1, 473 aa), IL331_RS12210 (WP_218079666.1, 520 aa), IL331_RS12440 (WP_218079707.1, 1029 aa)
- Cas4, CRISPR/Cas system-associated exonuclease Cas4, RecB family (COG1468): IL331_RS18135 (WP_218080766.1, 197 aa)
- Cas1, CRISPR-Cas system-associated integrase Cas1 (COG1518): IL331_RS12255 (WP_218079675.1, 331 aa), IL331_RS18140 (WP_218080767.1, 334 aa), IL331_RS19095 (WP_218080943.1, 316 aa)
- Cmr6, CRISPR/Cas system CMR subunit Cmr6, Cas7 group, RAMP superfamily (COG1604): IL331_RS12230 (WP_218079670.1, 530 aa), IL331_RS12460 (WP_218079711.1, 649 aa)
- Cas5, CRISPR/Cas system-associated protein Cas5, RAMP superfamily (COG1688): IL331_RS19105 (WP_218080945.1, 205 aa)
- Cmr3, CRISPR-Cas system type III CMR-effector complex subunit Cmr3, RAMP superfamily Cas5 group (COG1769): IL331_RS12215 (WP_218079667.1, 331 aa), IL331_RS12445 (WP_218079708.1, 376 aa)
- Csa3, CRISPR-associated protein Csa3, CARF domain (COG3415): IL331_RS00880 (WP_218081271.1, 92 aa), IL331_RS04050 (WP_218081851.1, 97 aa), IL331_RS05055 (WP_218082033.1, 149 aa), IL331_RS06400 (WP_218082286.1, 145 aa), IL331_RS07995 (WP_218082581.1, 89 aa), IL331_RS13325 (WP_218079872.1, 308 aa), IL331_RS17445 (WP_218080637.1, 149 aa)
- Csm6, CRISPR-Cas system-associated protein Csm6, contains CARF domain (COG4006): IL331_RS06020 (WP_218082213.1, 372 aa)
- Cas6a, CRISPR/Cas system endoribonuclease Cas6, RAMP superfamily (COG5551): IL331_RS07020 (WP_281067912.1, 281 aa)
- Cas10d, CRISPR-Cas system type I-D effector complex large subunit Cas10d/Csc3, contains HD superfamily nuclease domain (COG5930): IL331_RS07035 (WP_218082403.1, 1118 aa)
- Cas6e, CRISPR-Cas system endoribonuclease Cas6e, RAMP superfamily (COG5934): IL331_RS19110 (WP_218080946.1, 378 aa)
- Cas8e, CRISPR-Cas system type I-E effector complex large subunit Cas8e (COG5942): IL331_RS19130 (WP_218080950.1, 508 aa)
- Csc1gr5, CRISPR-Cas system type I-D effector complex subunit Csc1, RAMP superfamily Cas5 group (COG5947): IL331_RS07025 (WP_218082401.1, 235 aa)
- Csc2gr7, CRISPR-Cas system type I-D effector complex subunit Csc2, RAMP superfamily Cas7 group (COG5948): IL331_RS07030 (WP_218082402.1, 351 aa)
- Cse2gr11, CRISPR-Cas system type I-E effector complex small subunit Cse2 (COG5949): IL331_RS19125 (WP_218080949.1, 171 aa)
- Csx10gr5, CRISPR-Cas system type II-D effector complex subunit Csx10, RAMP superfamily Cas5 group (COG5950): IL331_RS06030 (WP_218082215.1, 415 aa)
Not found in this genome: Csm5 (COG1332), Cmr1 (COG1367), Csm2 (COG1421), Csx1 (COG1517), Csm4 (COG1567), Cas6 (COG1583), Cas7 (COG1857), Cas3 (COG2254), Cmr5 (COG3337), Cas9 (COG3513), Cas7 (COG3649), Cas4 (COG4343), Cas12a (COG5931), Cas3f (COG5932), Cas5f (COG5933), Cas6f (COG5935), Cas7f (COG5936), Cas8a4 (COG5937), Cas8b1 (COG5938), Cas8b2 (COG5939), Cas8b3 (COG5940), Cas8c (COG5941), Cas8f (COG5943), Cas8g1 (COG5944), Csb1gr7 (COG5945), Csb5gr5 (COG5946)

Pathway or system: CRISPR-Cas system.
